Roseibium porphyridii KMA01
===========================

Carbohydrate-active enzymes of this genome, by CAZy family (locus or protein name [GenBank protein]).
Taxonomy ID: 2866279
Lineage: cellular organisms; Bacteria; Pseudomonadati; Pseudomonadota; Alphaproteobacteria; Hyphomicrobiales; Stappiaceae; Roseibium
Glycoside Hydrolases (GH) in 32 proteins; GlycosylTransferases (GT) in 53 proteins; Polysaccharide Lyases (PL) in 2 proteins; Carbohydrate Esterases (CE) in 3 proteins; Carbohydrate-Binding Modules (CBM) in 7 proteins

GH1 (1): K1718_10025 [WFE91672.1]
GH2 (2): K1718_07600 [WFE91209.1]; K1718_09045 [WFE91488.1]
GH3 (2): K1718_15790 (NagZ) [WFE87624.1]; K1718_06495 [WFE90994.1]
GH4 (1): K1718_06180 [WFE90933.1]
GH5 (1): K1718_25040 [WFE89381.1]
GH8 (1): K1718_00660 [WFE89897.1]
GH13 (1): K1718_23560 [WFE89101.1]
GH16 (1): K1718_07535 [WFE91196.1]
GH20 (1): K1718_16320 [WFE87724.1]
GH23 (3): K1718_13040 [WFE92244.1]; K1718_09790 [WFE91628.1]; K1718_12635 [WFE92168.1]
GH24 (1): K1718_09685 [WFE91609.1]
GH25 (2): K1718_13905 [WFE87274.1]; K1718_03825 [WFE90492.1]
GH36 (1): K1718_05825 [WFE90863.1]
GH42 (1): K1718_05800 [WFE90858.1]
GH43+CBM91 (1): K1718_23640 [WFE89117.1]
GH63 (1): K1718_06015 [WFE90901.1]
GH77 (1): K1718_07000 (MalQ) [WFE91095.1]
GH102 (1): K1718_01770 [WFE90102.1]
GH103 (5): K1718_26830 [WFE89725.1]; K1718_17500 [WFE87952.1]; K1718_18975 [WFE88236.1]; K1718_11070 [WFE91872.1]; K1718_04845 [WFE90679.1]
GH114 (1): K1718_14955 [WFE87467.1]
GH188 (1): K1718_19060 [WFE88252.1]
GT1 (3): K1718_19760 [WFE88383.1]; K1718_20060 [WFE88441.1]; K1718_19775 [WFE88386.1]
GT2 (12): K1718_00835 [WFE89929.1]; K1718_22495 [WFE88901.1]; K1718_00800 [WFE89922.1]; K1718_15060 [WFE87487.1]; K1718_00650 (BcsA) [WFE89895.1]; K1718_23115 [WFE92550.1]; K1718_04215 [WFE90564.1]; K1718_23565 [WFE89102.1]; K1718_25105 (MdoH) [WFE89394.1]; K1718_07485 [WFE91186.1]; K1718_09125 [WFE91503.1]; K1718_16460 [WFE87751.1]
GT2+GT4 (1): K1718_07525 [WFE91194.1]
GT4 (14): K1718_19980 [WFE88425.1]; K1718_19770 [WFE88385.1]; K1718_25090 [WFE89391.1]; K1718_07495 [WFE91188.1]; K1718_02200 [WFE90180.1]; K1718_07460 [WFE91181.1]; K1718_19765 [WFE88384.1]; K1718_00805 [WFE89923.1]; K1718_00810 [WFE89924.1]; K1718_25035 [WFE89380.1]; K1718_07510 [WFE91191.1]; K1718_18535 [WFE88154.1]; K1718_14110 [WFE87312.1]; K1718_10860 [WFE92453.1]
GT5 (1): K1718_06990 (GlgA) [WFE91093.1]
GT8 (1): K1718_13815 [WFE87257.1]
GT17 (1): K1718_11960 [WFE92044.1]
GT19 (1): K1718_14575 (LpxB) [WFE87396.1]
GT26 (1): K1718_25020 [WFE89377.1]
GT28 (1): K1718_09880 (MurG) [WFE91645.1]
GT30 (1): K1718_22825 [WFE88964.1]
GT35 (1): K1718_06975 [WFE91090.1]
GT51 (6): K1718_19390 [WFE88312.1]; K1718_18960 (PbpC) [WFE88233.1]; K1718_14240 [WFE92480.1]; K1718_12615 [WFE92471.1]; K1718_01815 [WFE90110.1]; K1718_03055 (MtgA) [WFE90345.1]
GT70 (1): K1718_25045 [WFE89382.1]
GT83 (1): K1718_19660 [WFE88364.1]
GT107 (2): K1718_24840 [WFE89343.1]; K1718_16975 [WFE87850.1]
GT119 (1): K1718_09875 [WFE91644.1]
GTnc (2): K1718_24870 (PseG) [WFE89349.1]; K1718_07505 [WFE91190.1]
GTnc+GTnc (1): K1718_25185 [WFE89409.1]
PL15 (1): K1718_25475 [WFE89464.1]
PLnc (1): K1718_02810 [WFE92397.1]
CE4 (1): K1718_04535 (PuuE) [WFE90619.1]
CE9 (1): K1718_16235 (NagA) [WFE87708.1]
CE11 (1): K1718_09915 (LpxC) [WFE91651.1]
CBM48+GH13 (2): K1718_06980 (GlgB) [WFE91091.1]; K1718_06995 (GlgX) [WFE91094.1]
CBM50 (3): K1718_18130 [WFE88075.1]; K1718_15740 [WFE87615.1]; K1718_11650 [WFE91984.1]
CBMnc (1): K1718_19990 [WFE88427.1]